# Photosynthesis > photophosphorylation > chlororespiration > NADH dehydrogenase-like (NDH) complex > membrane subcomplex M > component NdhA

Organism: Oryza sativa Kitaake
Source: MapMan bin assignment (PLAZA 5.0)

Genes assigned to this bin (1):
- OsKitaake02g148901

Identifier: 1.1.8.1.1.1
Parent bin: Photosynthesis > photophosphorylation > chlororespiration > NADH dehydrogenase-like (NDH) complex > membrane subcomplex M
